One subsystem of AGORA2 Fusobacterium varium ATCC 27725, a genome-scale metabolic model of Fusobacterium varium ATCC 27725, version 2.01: 13 reactions and 21 genes.

1. UDP-N-Acetylglucosamine Diphosphorylase, EC 2.7.7.23
   N-Acetyl-D-glucosamine 1-phosphate + H+ + UTP => Diphosphate + UDP-N-acetyl-alpha-D-glucosamine(2-)  (cytosol)
   Genes: 469618.3.679_5_4.peg

2. UDP-N-acetylglucosamine 2-epimerase, EC 5.1.3.14
   UDP-N-acetyl-alpha-D-glucosamine(2-) <=> UDP-N-acetyl-D-mannosamine  (cytosol)
   Genes: 469618.3.peg.1907 or (469618.3.peg.2151 and 469618.3.peg.2156)

3. UDP-N-acetyl-D-glucosamine 2-epimerase (Hydrolysis), EC 3.2.1.183, 5.1.3.14, 5.1.3.7
   H2O + UDP-N-acetyl-alpha-D-glucosamine(2-) <=> N-acetyl-D-mannosamine + H+ + UDP  (cytosol)
   Genes: 469618.3.peg.1907 or (469618.3.peg.2151 and 469618.3.peg.2156)

4. N-acetylneuraminate synthase, EC 2.5.1.56, 4.1.3.19
   N-acetyl-D-mannosamine + H2O + Phosphoenolpyruvate => N-acetylneuraminate + phosphate  (cytosol)
   Genes: 469618.3.peg.191

5. N-Acetylneuraminate lyase, EC 4.1.3.3
   N-acetylneuraminate => N-acetyl-D-mannosamine + Pyruvate  (cytosol)
   Genes: 469618.3.peg.326

6. N-Acetyl-D-Mannosamine Kinase, EC 2.7.1.60
   N-acetyl-D-mannosamine + ATP => N-acetyl-D-mannosamine 6-phosphate(2-) + ADP + H+  (cytosol)
   Genes: 469618.3.peg.324

7. N-acetylmannosamine 6-phosphate epimerase, EC 5.1.3.9
   N-acetyl-D-mannosamine 6-phosphate(2-) <=> N-acetyl-D-glucosamine 6-phosphate(2-)  (cytosol)
   Genes: 469618.3.peg.2930 or 469618.3.peg.327

8. N-Acetylglucosamine-6-Phosphate Deacetylase, EC 3.5.1.25
   N-acetyl-D-glucosamine 6-phosphate(2-) + H2O => Acetate + D-Glucosamine 6-phosphate  (cytosol)
   Genes: 469618.3.peg.2033

9. Glucosamine-6-Phosphate Deaminase, EC 3.5.99.6
   D-Glucosamine 6-phosphate + H2O => D-Fructose 6-phosphate + Ammonium  (cytosol)
   Genes: 469618.3.peg.2614

10. Glutamine-Fructose-6-Phosphate Transaminase, EC 2.6.1.16
   D-Fructose 6-phosphate + L-glutamine => D-Glucosamine 6-phosphate + L-glutamate  (cytosol)
   Genes: 469618.3.peg.2672 or 469618.3.peg.2673 or 469618.3.peg.455

11. UDP-N-Acetylglucosamine 4-Epimerase, EC 5.1.3.7
   UDP-N-acetyl-alpha-D-glucosamine(2-) <=> UDP-N-acetyl-D-galactosamine(2-)  (cytosol)
   Genes: 469618.3.peg.179 or 469618.3.peg.1903 or 469618.3.peg.2026 or 469618.3.peg.2147 or 469618.3.peg.742

12. UDP-N-acetylglucosamine acyltransferase, EC 2.3.1.129
   (R)-3-Hydroxytetradecanoyl-[acyl-carrier protein] + UDP-N-acetyl-alpha-D-glucosamine(2-) <=> acyl carrier protein + UDP-3-O-(3-hydroxytetradecanoyl)-N-acetylglucosamine  (cytosol)
   Genes: 469618.3.peg.1948

13. UDP-N-acetylglucosamine 1-carboxyvinyltransferase (EC 2.5.1.7)
   Phosphoenolpyruvate + UDP-N-acetyl-alpha-D-glucosamine(2-) <=> phosphate + UDP-N-acetyl-3-O-(1-carboxyvinyl)-D-glucosamine  (cytosol)
   Genes: 469618.3.peg.1408

Subsystem: Aminosugar metabolism